AGORA2 Achromobacter xylosoxidans ERR2221247: Urea cycle
Organism: Achromobacter xylosoxidans ERR2221247
8 reactions and 15 genes.

reaction | equation | compartment | EC | gene rule | PMID
ACGS: N-acetylglutamate synthase | Acetyl-CoA + L-glutamate => N-acetyl-L-glutamate(2-) + Coenzyme A + proton | cytosol | 2.3.1.1 | ERR2221247.contigs.RAST.CDS.259 or ERR2221247.contigs.RAST.CDS.1569 | -
ACODAr: Acetylornithine deacetylase, reversible | N(2)-acetyl-L-ornithine + Water <=> Acetate + Ornithine | cytosol | 3.5.1.14, 3.5.1.16 | ERR2221247.contigs.RAST.CDS.2552 or ERR2221247.contigs.RAST.CDS.5247 or ERR2221247.contigs.RAST.CDS.5791 or ERR2221247.contigs.RAST.CDS.4039 or ERR2221247.contigs.RAST.CDS.5353 | -
OCBT: ornithine carbamoyltransferase | Carbamoyl phosphate + Ornithine <=> L-citrulline + proton + hydrogenphosphate | cytosol | 2.1.3.3 | ERR2221247.contigs.RAST.CDS.282 | -
ORNDC: Ornithine Decarboxylase | proton + Ornithine => Carbon dioxide + Putrescine | cytosol | 4.1.1.17 | ERR2221247.contigs.RAST.CDS.4107 or ERR2221247.contigs.RAST.CDS.2728 | -
SPMS: Spermidine Synthase | S-Adenosylmethioninamine + Putrescine => 5-Methylthioadenosine + proton + Spermidine | cytosol | 2.5.1.16 | ERR2221247.contigs.RAST.CDS.358 or ERR2221247.contigs.RAST.CDS.5831 | -
AGPR: N-acetyl-g-glutamyl-phosphate reductase | 2-acetamido-5-oxopentanoate + Nicotinamide adenine dinucleotide phosphate + hydrogenphosphate <=> N-acetyl-L-gamma-glutamyl phosphate(3-) + proton + Nicotinamide adenine dinucleotide phosphate - reduced | cytosol | 1.2.1.38 | ERR2221247.contigs.RAST.CDS.4488 or ERR2221247.contigs.RAST.CDS.1253 | -
ARGN: Arginase | L-arginine + Water => Ornithine + Urea | cytosol | 3.5.3.1 | ERR2221247.contigs.RAST.CDS.4257 | -
G5SADs: L-Glutamate 5-Semialdehyde Dehydratase (Spontaneous) | L-Glutamate 5-semialdehyde => 1-Pyrroline-5-carboxylate + Water + proton | cytosol | - | - | -

Genes: ERR2221247.contigs.RAST.CDS.259, ERR2221247.contigs.RAST.CDS.1569, ERR2221247.contigs.RAST.CDS.2552, ERR2221247.contigs.RAST.CDS.5247, ERR2221247.contigs.RAST.CDS.5791, ERR2221247.contigs.RAST.CDS.4039, ERR2221247.contigs.RAST.CDS.5353, ERR2221247.contigs.RAST.CDS.4488, ERR2221247.contigs.RAST.CDS.1253, ERR2221247.contigs.RAST.CDS.4257, ERR2221247.contigs.RAST.CDS.282, ERR2221247.contigs.RAST.CDS.4107, ERR2221247.contigs.RAST.CDS.2728, ERR2221247.contigs.RAST.CDS.358, ERR2221247.contigs.RAST.CDS.5831